Organism: Pan paniscus
Source: Rat Genome Database Pathway Ontology annotations
Evidence codes: ISO sequence orthology

Genes annotated directly (3):
- NCOR2 (nuclear receptor corepressor 2): ISO PMID:23759327
- AR (androgen receptor): ISO PMID:18008377
- NCOA2 (nuclear receptor coactivator 2): ISO PMID:23759327

Pathway: altered androgen signaling pathway
An androgen signaling pathway that deviates from what its normal course should be. Altered androgen signaling, due to upregulation of the androgen receptor, has been implicated in prostate cancer.
Identifier: PW:0000784
Parent terms: is a androgen signaling pathway; is a altered transcription factor mediated signaling pathway; is a altered sex steroids signaling pathway; is a altered transcription pathway via transcription factor mediated signaling
